A KEGG organism pathway
Organism: Leptopilina boulardi (Eukaryotes > Animals > Insects > Hymenoptera)
The steps and any description are KEGG's general ones. This genome's genes are matched to them by orthology.
Only part of this genome's gene assignments is listed here.

Interactions and regulation (reference wiring, genes placed by orthology)
- The complex of Abi + HSPC300 + Hem + Sra-1 activates Arpc5 group (Arpc5, Arpc4, Arpc3A, Arpc1, Arp3, Arp2, Arpc2).
- Arpc5 group activates Arp1 group (Arp1, 127289311 [ACTB_G1], 127289312 [ACTB_G1], 127289313 [ACTB_G1]).
- wg group (wg, Wnt10, 127282016 [WNT4], 127281295 [WNT7]) activates the complex of arr + fz2 group (fz2, fz, 127290935 [FZD9_10], 127277521 [FZD4]).
- The complex of arr + fz2 group activates dsh.
- dsh inhibits the complex of 127286927 [GSK3B] + Axn.
- 127289929 [CDH23] dissociates from p120ctn and 127279038 [CTNNB1].
- p120ctn activates Vav.
- p120ctn inhibits Rho1.
- Vav activates 127284132 [CDC42]/127284754 [CDC42] and Mtl/127277083 [RAC1].
- Rho1 activates 127279795 [ROCK1].
- 127279038 [CTNNB1] indirectly activates 127279038 [CTNNB1].
- 127279038 [CTNNB1] dissociates from alpha-Cat.
- 127279038 [CTNNB1] activates the complex of 127289465 [TCF7L2] + 127284552 [EP300].
- 127286927 [GSK3B] inhibits 127279038 [CTNNB1] by phosphorylation.
- Axn activates the complex of 127286927 [GSK3B] + 127290338 [CSNK1A].
- 127289929 [CDH23] binds 127279038 [CTNNB1] and p120ctn.
- 127289929 [CDH23] activates Egfr and Cad96Ca.
- p120ctn activates RhoGAPp190.
- RhoGAPp190 inhibits Rho1.
- 127279038 [CTNNB1] binds alpha-Cat.
- alpha-Cat binds jub, Arp1 group and pyd/Vinc/Actn.
- alpha-Cat activates the complex of kibra + Mer.
- jub indirectly activates the complex of scalloped + yki.
- jub inhibits the complex of wts + mats.
- The complex of wts + mats inhibits the complex of scalloped + yki by phosphorylation.
- pyd/Vinc/Actn binds Arp1 group.
- kibra activates the complex of wts + mats.
- Mer activates the complex of 127281209 [SAV1] + hpo.
- The complex of 127281209 [SAV1] + hpo activates wts by phosphorylation.
- Tao activates lic by phosphorylation.
- lic activates 127279560 [P38] by phosphorylation.
- 127279560 [P38] activates Tao.
- Egfr indirectly activates Ras85D/127277969 [MRAS].
- Dsor1 activates rl by phosphorylation.
- The complex of Abi + HSPC300 + Hem + Sra-1 activates Arpc5 group.
- Arp1 group indirectly activates Lcch3/Rdl.
- 127287798 [SHOC2] activates Ras85D/127277969 [MRAS].
- Cad99C binds 127289929 [CDH23].
- 127289929 [CDH23] binds Sans.
- Sans binds Myo61F group (Myo61F, Myo31DF, ck, 127278005 [MYO7A]).
- 127289929 [CDH23] binds Cad99C.
- Cad99C binds the complex of Lhfpl/127284578 [LHFPL] + 127284542 [TMC]/127285496 [TMC] + 127284584 [CIB2].
- wg group activates the complex of arr + fz2 group.
- The complex of arr + fz2 group indirectly activates 127279038 [CTNNB1].
- 127279038 [CTNNB1] activates the complex of 127289465 [TCF7L2] + 127284552 [EP300].
- ds binds ft.
- ft binds 127280700 [AMOTL] and 127283756 [MPP5].
- stan binds the complex of stan + Vang.
- kug binds Abi group (Abi, Hem, Sra-1, HSPC300).
- The complex of stan + fz2 group activates the complex of dsh + dgo.
- The complex of dsh + dgo activates DAAM.
- The complex of dsh + dgo indirectly activates Mtl/127277083 [RAC1].
- DAAM dissociates from Rho1.
- Rho1 indirectly activates bsk.
- Mtl/127277083 [RAC1] indirectly activates bsk.

Genes
- 127282016: wingless-type MMTV integration site family, member 4 [K00408]
- 127281295: wingless-type MMTV integration site family, member 7 [K00572]
- Wnt10 (127279812): wingless-type MMTV integration site family, member 10 [K01357]
- 127279038: catenin beta 1 [K02105]
- Axn (127289860): axin isoform X1 [K02157]
- dsh (127283453): segment polarity protein dishevelled [K02353]
- 127277521: frizzled-4 [K02354]
- fz2 (127280781): frizzled 5/8 [K02375]
- fz (127277032): frizzled 1/7 [K02432]
- 127290935: frizzled-4-like [K02842]
- arr (127278122): low density lipoprotein receptor-related protein 5/6 [K03068]
- 127286927: glycogen synthase kinase-3 beta isoform X1 [K03083; EC 2.7.11.26]
- wg (127279810): wingless-type MMTV integration site family, member 1 [K03209]
- Egfr (127284173): epidermal growth factor receptor isoform X1 [K04361; EC 2.7.10.1]
- Cad96Ca (127291153): tyrosine kinase receptor Cad96Ca isoform X1 [K04362; EC 2.7.10.1]
- Dsor1 (127285676): dual specificity mitogen-activated protein kinase kinase dSOR1 [K04368; EC 2.7.12.2]
- rl (127287649): mitogen-activated protein kinase 1 [K04371; EC 2.7.11.24]
- 127277083: ras-like GTP-binding protein RhoL [K04392]
- Mtl (127281079): ras-related C3 botulinum toxin substrate 1 [K04392]
- 127284132: cdc42 homolog [K04393]
- 127284754: cdc42 homolog [K04393]
- hpo (127278527): serine/threonine-protein kinase 3 isoform X1 [K04412]
- Tao (127281342): serine/threonine-protein kinase Tao isoform X1 [K04429; EC 2.7.11.1]
- lic (127288230): dual specificity mitogen-activated protein kinase kinase 3 [K04432; EC 2.7.12.2]
- bsk (127277244): stress-activated protein kinase JNK isoform X1 [K04440; EC 2.7.11.24]
- 127279560: mitogen-activated protein kinase p38b-like isoform X1 [K04441; EC 2.7.11.24]
- 127289465: protein pangolin, isoforms A/H/I/S isoform X1 [K04491]
- 127284552: CREB-binding protein-like isoform X1 [K04498; EC 2.3.1.48]
- Psn (127283993): presenilin 1 [K04505; EC 3.4.23.-]
- Vang (127282113): vang-like [K04510]
- DAAM (127287031): dishevelled associated activator of morphogenesis [K04512]
- Rho1 (127291534): Ras homolog gene family, member A [K04513]
- 127279795: rho-associated protein kinase 1 [K04514; EC 2.7.11.39]
- stan (127282859): cadherin EGF LAG seven-pass G-type receptor 1 [K04600]
- 127278068: NF-kappa-B inhibitor cactus-like [K04734]
- dnt (127278889): tyrosine-protein kinase Dnt-like [K05128; EC 2.7.10.1]
- Lcch3 (127281380): gamma-aminobutyric acid receptor subunit beta-like [K05181]
- Rdl (127282388): gamma-aminobutyric acid receptor subunit beta isoform X1 [K05181]
- alpha-Cat (127278555): catenin alpha [K05691]
- Arp1 (127282007): actin-5C [K05692]
- 127289311: actin, muscle-like [K05692]
- 127289312: actin, muscle [K05692]
- 127289313: actin, muscle-like [K05692]
- Actn (127282540): actinin alpha 1/4 [K05699]
- Vinc (127289628): vinculin [K05700]
- pyd (127286909): tight junction protein 1 [K05701]
- Vav (127279995): guanine nucleotide exchange factor VAV [K05730]
- RhoGAPp190 (127285519): glucocorticoid receptor DNA-binding factor 1 [K05732]
- Sra-1 (127287478): cytoplasmic FMR1 interacting protein [K05749]
- Hem (127289615): NCK-associated protein 1 [K05750]
- Abi (127288561): abl interactor 2 [K05751]
- HSPC300 (127280413): chromosome 3 open reading frame 10 [K05752]
- Arpc5 (127283621): actin related protein 2/3 complex, subunit 5 [K05754]
- Arpc4 (127290559): actin related protein 2/3 complex, subunit 4 [K05755]
- Arpc3A (127287277): actin related protein 2/3 complex, subunit 3 [K05756]
- Arpc1 (127289698): actin related protein 2/3 complex, subunit 1A/1B [K05757]
- Arpc2 (127289502): actin related protein 2/3 complex, subunit 2 [K05758]
- 127283756: MAGUK p55 subfamily member 5 [K06091]
- 127280700: angiomotin like [K06104]
- pen-2 (127288716): presenilin enhancer 2 [K06170]
- Nct (127282941): nicastrin [K06171]
- aph-1 (127286296): gamma-secretase subunit APH-1 [K06172]
- 127277690: serine/threonine-protein phosphatase alpha-2 isoform [K06269; EC 3.1.3.16]
- 127279761: serine/threonine-protein phosphatase PP1-beta catalytic subunit-like [K06269; EC 3.1.3.16]
- 14-3-3epsilon (127289718): 14-3-3 protein epsilon [K06630]
- mats (127287120): MOB kinase activator 1 [K06685]
- 127283644: disintegrin and metalloproteinase domain-containing protein 10-like isoform X1 [K06704; EC 3.4.24.81]
- kuz (127289616): disintegrin and metalloproteinase domain-containing protein 10 isoform X1 [K06704; EC 3.4.24.81]
- 127289929: protein dachsous-like [K06813]
- Ras85D (127288652): ras-like protein 1 [K07827]
- 127277969: ras-related protein M-Ras-like [K07831]
- wts (127287167): serine/threonine-protein kinase Warts [K08791; EC 2.7.11.1]
- 127290338: casein kinase I isoform X1 [K08957; EC 2.7.11.1]
- scalloped (127289250): protein scalloped isoform X1 [K09448]
- Myo61F (127287358): unconventional myosin IC isoform X1 [K10356]
- Myo31DF (127290306): unconventional myosin ID [K10356]
- 127278005: myosin-VIIa-like [K10359]
- ck (127280438): myosin-VIIa [K10359]
- 14-3-3zeta (127283176): 14-3-3 protein beta/theta/zeta [K16197]
- Cad99C (127278013): cadherin-99C [K16500]
- kug (127279324): protocadherin Fat 1/3 [K16506]
- ds (127278257): protocadherin-16/23 [K16507]
- ft (127284632): protocadherin Fat 4 [K16669]
- jub (127279799): LIM domain-containing protein jub [K16682]
- Mer (127281376): merlin [K16684]
- kibra (127279558): protein KIBRA [K16685]
- 127281209: scaffold protein salvador [K16686]
- yki (127278530): transcriptional coactivator YAP1 [K16687]
- Arp2 (127283346): actin-related protein 2 [K17260]
- Arp3 (127288583): actin-related protein 3 [K18584]
- 127287798: leucine-rich repeat protein SHOC2 [K19613]
- dgo (127277029): ankyrin repeat domain-containing protein 6 [K21435]
- Sans (127287693): pre-mRNA splicing regulator USH1G [K21878]
- 127284542: transmembrane channel-like protein 7 [K21988]
- 127285496: transmembrane channel-like protein 5 [K21988]
- p120ctn (127283362): catenin delta-2 [K23491]
- 127284584: calcium and integrin-binding family member 3-like [K23837]
- Lhfpl (127281314): LHFPL tetraspan subfamily member 3 protein [K23893]
- 127284578: LHFPL tetraspan subfamily member 6 protein-like [K23893]

This pathway is Cadherin signaling - Leptopilina boulardi.
KEGG pathway lbd04519
